# Glycosaminoglycan biosynthesis - chondroitin sulfate / dermatan sulfate - Prionailurus bengalensis (leopard cat)
KEGG pathway pbg00532
Organism: Prionailurus bengalensis (leopard cat) (Eukaryotes > Animals > Mammals > Carnivora)
Projected from a reference pathway through KEGG orthologs, so not all of it need apply to this organism.
Class: Metabolism > Glycan biosynthesis and metabolism

## Glycosaminoglycan biosynthesis, linkage tetrasaccharide (module M00057, complete in this genome)
Step 1: [Protein]-L-serine => (Xyl)1 (Ser)1. UDP-D-xylose + [Protein]-L-serine <=> UDP + G00154 (R05925, EC 2.4.2.26). Catalysed by protein xylosyltransferase: XYLT1 (122471624), XYLT2 (122485382).
Step 2: (Xyl)1 (Ser)1 => (Gal)1 (Xyl)1 (Ser)1. UDP-D-galactose + G00154 <=> UDP + G00155 (R05926, EC 2.4.1.133). Catalysed by xylosylprotein 4-beta-galactosyltransferase: B4GALT7 (122486414).
Step 3: (Gal)1 (Xyl)1 (Ser)1 => (Gal)2 (Xyl)1 (Ser)1. UDP-D-galactose + G00155 <=> UDP + G00156 (R05927, EC 2.4.1.134). Catalysed by galactosylxylosylprotein 3-beta-galactosyltransferase: B3GALT6 (122479773).
Step 4: (Gal)2 (Xyl)1 (Ser)1 => (Gal)2 (GlcA)1 (Xyl)1 (Ser)1. UDP-D-glucuronate + G00156 <=> UDP + G00157 (R05928, EC 2.4.1.135). Catalysed by galactosylgalactosylxylosylprotein 3-beta-glucuronosyltransferase 3: B3GAT3 (122483892).

## Glycosaminoglycan biosynthesis, chondroitin sulfate backbone (module M00058, complete in this genome)
Step 1: (Gal)2 (GlcA)1 (Xyl)1 (Ser)1 => (Gal)2 (GalNAc)1 (GlcA)1 (Xyl)1 (Ser)1. UDP-N-acetyl-D-galactosamine + G00157 <=> UDP + G00158 (R05929, EC 2.4.1.174). Catalysed by chondroitin sulfate N-acetylgalactosaminyltransferase 1/2: CSGALNACT1 (122472766), CSGALNACT2 (122493001).
Step 2: (Gal)2 (GalNAc)1 (GlcA)1 (Xyl)1 (Ser)1 => (Gal)2 (GalNAc)1 (GlcA)2 (Xyl)1 (Ser)1. UDP-D-glucuronate + G00158 <=> UDP + G00159 (R05931, EC 2.4.1.226). Catalysed by chondroitin polymerizing factor: CHPF (122481813); chondroitin polymerizing factor 2: CHPF2 (122488539); chondroitin sulfate synthase: CHSY1 (122468308), CHSY3 (122487055).
Step 3: (Gal)2 (GalNAc)1 (GlcA)2 (Xyl)1 (Ser)1 => (Gal)2 (GalNAc)2 (GlcA)2 (Xyl)1 (Ser)1. UDP-N-acetyl-D-galactosamine + G00159 <=> UDP + G00160 (R05932, EC 2.4.1.175). Catalysed by chondroitin polymerizing factor: CHPF; chondroitin sulfate synthase: CHSY1, CHSY3.

## Further reactions
- Chondroitin <=> Dermatan (R04104, EC 5.1.3.19). Catalysed by chondroitin-glucuronate 5-epimerase: DSEL (122470848), DSE (122489898).

## Other genes on the map
- CHST11 (122472625): carbohydrate sulfotransferase 11 isoform X1 [K01017; EC 2.8.2.5]
- CHST3 (122492865): carbohydrate sulfotransferase 3 isoform X1 [K01020; EC 2.8.2.17]
- UST (122490076): dermatan/chondrotin sulfate uronyl 2-O-sulfotransferase UST [K03193; EC 2.8.2.-]
- CHST12 (122471218): carbohydrate sulfotransferase 12 [K04742; EC 2.8.2.5]
- CHST7 (122476776): carbohydrate sulfotransferase 7 [K04743; EC 2.8.2.17]
- CHST13 (122487605): carbohydrate sulfotransferase 13 [K07779; EC 2.8.2.5]
- CHST14 (122468773): carbohydrate sulfotransferase 14 [K08105; EC 2.8.2.35]
- CHST15 (122493350): carbohydrate sulfotransferase 15 [K08106; EC 2.8.2.33]

## Modules complete in this genome
- Glycosaminoglycan biosynthesis, linkage tetrasaccharide (M00057)
- Glycosaminoglycan biosynthesis, chondroitin sulfate backbone (M00058)
